A KEGG organism pathway
Organism: Paenibacillus stellifer (Prokaryotes > Bacteria > Bacilli > Paenibacillus)
Projected from a reference pathway through KEGG orthologs, so not all of it need apply to this organism.
Only part of this genome's gene assignments is listed here.

Interactions and regulation (reference wiring, genes placed by orthology)
- Key: -> activation, -| inhibition, => induced expression, =| repressed expression, --- binding, -+- dissociation, ..> indirect effect, -/- lost interaction, ... state change.
- Orthophosphate is linked to PSTEL_10095 [phoR]/PSTEL_25365 [phoR] (relation type not given)
- Nitrate/Nitrite is linked to PSTEL_15100 [narQ] (relation type not given)
- Potassium cation -> PSTEL_11370 [kdpD]/PSTEL_14205 [kdpD]/PSTEL_14245 [kdpD]
- Bacitracin/Ramoplanin A2/Vancomycin is linked to PSTEL_05715 [liaS] (relation type not given)
- Oxygen is linked to PSTEL_17695 [resE] (relation type not given)
- Bacitracin is linked to PSTEL_13660 [bceS] (relation type not given)
- the complex of PSTEL_13470 [cheA]/PSTEL_16340 [cheA]/PSTEL_25860 [cheA] + PSTEL_04000 [mcp]/PSTEL_05570 [mcp]/PSTEL_25870 [mcp] -> PSTEL_16345 [cheB] (phosphorylation)
- PSTEL_16345 [cheB] -| PSTEL_04000 [mcp]/PSTEL_05570 [mcp]/PSTEL_25870 [mcp] (demethylation)
- PSTEL_17495 [cheR]/PSTEL_23140 [cheR] -> PSTEL_04000 [mcp]/PSTEL_05570 [mcp]/PSTEL_25870 [mcp] (methylation)
- (S)-Malate is linked to PSTEL_08995 [yufL] (relation type not given)
- Pyruvate -> PSTEL_02220 [pyrS]
- L-Glutamine is linked to PSTEL_04070 [glnK] (relation type not given)

Genes
- PSTEL_12090: malate dehydrogenase [K00027; EC 1.1.1.38]
- PSTEL_26700: cytochrome D ubiquinol oxidase subunit I [K00425; EC 7.1.1.7]
- PSTEL_26695: cytochrome d ubiquinol oxidase subunit 2 [K00426; EC 7.1.1.7]
- PSTEL_17495: chemotaxis protein CheR [K00575; EC 2.1.1.80]
- PSTEL_23140: chemotaxis protein CheR [K00575; EC 2.1.1.80]
- PSTEL_13885: acetyl-CoA acetyltransferase [K00626; EC 2.3.1.9]
- PSTEL_16705: levansucrase [K00692; EC 2.4.1.10]
- PSTEL_13675: alkaline phosphatase [K01077; EC 3.1.3.1]
- PSTEL_14235: potassium-transporting ATPase subunit B [K01547; EC 7.2.2.6]
- PSTEL_21180: UDP-N-acetylglucosamine 2-epimerase [K01791; EC 5.1.3.14]
- PSTEL_25245: UDP-N-acetylglucosamine 2-epimerase [K01791; EC 5.1.3.14]
- PSTEL_09210: glutamine synthetase [K01915; EC 6.3.1.2]
- PSTEL_15705: glutamine synthetase [K01915; EC 6.3.1.2]
- PSTEL_22390: hypothetical protein [K02259; EC 1.17.99.9]
- PSTEL_04780: pilus assembly protein CpaF [K02283; EC 7.4.2.8]
- PSTEL_06895: pilus assembly protein [K02283; EC 7.4.2.8]
- PSTEL_06965: hypothetical protein [K02283; EC 7.4.2.8]
- PSTEL_00005: chromosomal replication initiation protein [K02313]
- PSTEL_16315: RNA polymerase sigma factor SigD [K02405]
- PSTEL_14000: hypothetical protein [K02472; EC 1.1.1.336]
- PSTEL_04000: hypothetical protein [K03406]
- PSTEL_05570: hypothetical protein [K03406]
- PSTEL_25870: chemotaxis protein [K03406]
- PSTEL_13470: hypothetical protein [K03407; EC 2.7.13.3]
- PSTEL_16340: chemotaxis protein CheA [K03407; EC 2.7.13.3]
- PSTEL_25860: hypothetical protein [K03407; EC 2.7.13.3]
- PSTEL_16345: chemotaxis protein CheY [K03412; EC 3.1.1.61, 3.5.1.44]
- PSTEL_05320: peptidase S1 [K04771; EC 3.4.21.107]
- PSTEL_09185: serine protease [K04771; EC 3.4.21.107]
- PSTEL_26715: serine protease [K04771; EC 3.4.21.107]
- PSTEL_07625: 5-hydroxyisourate hydrolase [K07127; EC 3.5.2.17]
- PSTEL_21765: hypothetical protein [K07260; EC 3.4.17.14]
- PSTEL_25480: peptidase M15 [K07260; EC 3.4.17.14]
- PSTEL_10095: histidine kinase [K07636; EC 2.7.13.3]
- PSTEL_25365: membrane protein [K07636; EC 2.7.13.3]
- PSTEL_11370: hypothetical protein [K07646; EC 2.7.13.3]
- PSTEL_14205: histidine kinase [K07646; EC 2.7.13.3]
- PSTEL_14245: histidine kinase [K07646; EC 2.7.13.3]
- PSTEL_17695: histidine kinase [K07651; EC 2.7.13.3]
- PSTEL_26740: histidine kinase [K07652; EC 2.7.13.3]
- PSTEL_15100: histidine kinase [K07674; EC 2.7.13.3]
- PSTEL_04070: histidine kinase [K07717; EC 2.7.13.3]
- PSTEL_01860: histidine kinase [K07718; EC 2.7.13.3]
- PSTEL_03195: sensor with HAMP domain protein [K07718; EC 2.7.13.3]
- PSTEL_06240: hypothetical protein [K07718; EC 2.7.13.3]
- PSTEL_07830: hypothetical protein [K07718; EC 2.7.13.3]
- PSTEL_08695: histidine kinase [K07718; EC 2.7.13.3]
- PSTEL_09865: histidine kinase [K07718; EC 2.7.13.3]
- PSTEL_21535: helicase Ski2 [K07718; EC 2.7.13.3]
- PSTEL_22795: hypothetical protein [K07718; EC 2.7.13.3]
- PSTEL_23245: histidine kinase [K07718; EC 2.7.13.3]
- PSTEL_26370: hypothetical protein [K07718; EC 2.7.13.3]
- PSTEL_25075: histidine kinase [K07777; EC 2.7.13.3]
- PSTEL_23375: hypothetical protein [K11443]
- PSTEL_08995: histidine kinase [K11614; EC 2.7.13.3]
- PSTEL_05715: histidine kinase [K11617; EC 2.7.13.3]
- PSTEL_13660: histidine kinase [K11629; EC 2.7.13.3]
- PSTEL_00830: histidine kinase [K13533; EC 2.7.13.3]
- PSTEL_03315: hypothetical protein [K13533; EC 2.7.13.3]
- PSTEL_18995: lysyl transferase [K14205; EC 2.3.2.3]
- PSTEL_14390: histidine kinase [K18345; EC 2.7.13.3]
- PSTEL_13485: vancomycin resistance protein [K18346]
- PSTEL_13700: histidine kinase [K18940; EC 2.7.13.3]
- PSTEL_18990: histidine kinase [K20974; EC 2.7.13.3]
- PSTEL_23135: histidine kinase [K20974; EC 2.7.13.3]
- PSTEL_15580: phosphotyrosine protein phosphatase [K25307; EC 3.1.3.48]
- PSTEL_02220: membrane protein [K27884; EC 2.7.13.3]

Name of this pathway: Two-component system - Paenibacillus stellifer
KEGG pathway pste02020
Class: Environmental Information Processing > Signal transduction
